Organism: Cucumis sativus
Source: MapMan bin assignment (MapMan store resource 536)

Genes assigned to this bin (1):
- csav3_4g033030

MapMan bin: Cell division > DNA replication > elongation > DNA polymerase delta complex > component POLD3
Identifier: 13.1.3.2.3
Parent bin: Cell division > DNA replication > elongation > DNA polymerase delta complex
